# Butanoate metabolism - Chryseobacterium indoltheticum
KEGG pathway cil00650
Organism: Chryseobacterium indoltheticum (Prokaryotes > Bacteria > Bacteroidota > Chryseobacterium)
Derived from the reference map by orthology, which does not show that the pathway is active here.
Class: Metabolism > Carbohydrate metabolism

Ketone body biosynthesis, acetyl-CoA => acetoacetate/3-hydroxybutyrate/acetone (module M00088, partly present):
(1) Acetyl-CoA <=> Acetoacetyl-CoA. 2 Acetyl-CoA <=> CoA + Acetoacetyl-CoA (R00238, EC 2.3.1.9). Catalysed by acetyl-CoA C-acetyltransferase: EG358_13010.
(2) Acetoacetyl-CoA + Acetyl-CoA => (S)-3-Hydroxy-3-methylglutaryl-CoA. (S)-3-Hydroxy-3-methylglutaryl-CoA + CoA <=> Acetyl-CoA + H2O + Acetoacetyl-CoA (R01978, EC 2.3.3.10). Catalysed by hydroxymethylglutaryl-CoA synthase: EG358_06050.
(3) (S)-3-Hydroxy-3-methylglutaryl-CoA => Acetoacetate + Acetyl-CoA. (S)-3-Hydroxy-3-methylglutaryl-CoA <=> Acetyl-CoA + Acetoacetate (R01360, EC 4.1.3.4). Catalysed by hydroxymethylglutaryl-CoA lyase: EG358_01905.
(4) Acetoacetate <=> (R)-3-Hydroxybutanoate. Reaction R01361. No gene is listed for this step.
(5) From the product of step 3: Acetoacetate => Acetone. Reaction R01366. No gene is listed for this step.

Further reactions:
- Succinate semialdehyde => Succinate. Succinate semialdehyde + NAD+ + H2O <=> Succinate + NADH + H+ (R00713, EC 1.2.1.16). Catalysed by succinate-semialdehyde dehydrogenase / glutarate-semialdehyde dehydrogenase: EG358_18755.
- Succinate semialdehyde => Succinate. Succinate semialdehyde + NADP+ + H2O <=> Succinate + NADPH + H+ (R00714, EC 1.2.1.16, 1.2.1.79). Catalysed by succinate-semialdehyde dehydrogenase / glutarate-semialdehyde dehydrogenase: EG358_18755.
- Acetoacetate <=> Acetoacetyl-CoA. Succinyl-CoA + Acetoacetate <=> Succinate + Acetoacetyl-CoA (R00410, EC 2.8.3.5). Catalysed by 3-oxoacid CoA-transferase subunit A: EG358_09045; 3-oxoacid CoA-transferase subunit B: EG358_09055.
- Succinate <=> Fumarate. Quinone + Succinate <=> Hydroquinone + Fumarate (R02164, EC 1.3.5.1). Catalysed by succinate dehydrogenase flavoprotein subunit: EG358_18845; succinate dehydrogenase iron-sulfur subunit: EG358_18840; succinate dehydrogenase cytochrome b subunit: EG358_18850.
- Crotonoyl-CoA <=> (S)-3-Hydroxybutanoyl-CoA. (S)-3-Hydroxybutanoyl-CoA <=> Crotonoyl-CoA + H2O (R03026, EC 4.2.1.150). Catalysed by short-chain-enoyl-CoA hydratase: EG358_00280.
- (S)-3-Hydroxybutanoyl-CoA <=> Acetoacetyl-CoA. (S)-3-Hydroxybutanoyl-CoA + NAD+ <=> Acetoacetyl-CoA + NADH + H+ (R01975, EC 1.1.1.35). Catalysed by 3-hydroxyacyl-CoA dehydrogenase: EG358_11765.
- (S)-3-Hydroxybutanoyl-CoA <=> Acetoacetyl-CoA. (S)-3-Hydroxybutanoyl-CoA + NADP+ <=> Acetoacetyl-CoA + NADPH + H+ (R01976, EC 1.1.1.157). Catalysed by 3-hydroxybutyryl-CoA dehydrogenase: EG358_09390, EG358_18455.
